Cell cycle organisation > cytokinesis > phragmoplast disassembly > NACK-PQR signalling pathway > MAPKK-kinase (NPK/ANP)
Lotus japonicus, MapMan bin assignment (PLAZA 5.0)

Identifier: 13.4.4.1.2
Parent bin: Cell cycle organisation > cytokinesis > phragmoplast disassembly > NACK-PQR signalling pathway

Genes assigned to this bin (1):
- Lj1g0001062
